293424.4 (emmamglass/bacterialvaginosis_interactions): Streptomycin biosynthesis
Organism: uncultured Gardnerella sp.
4 reactions and 5 genes.
The model file names no subsystems; reactions are grouped by the subsystem or pathway that their identifiers have in BiGG, VMH, KEGG or MetaCyc, so a group may be only a fragment of its pathway.
Identifiers like gva:HMPREF0424_1177 are KEGG genes, often of other species, which seem to stand in for this genome's matching genes.

- dTDPglucose → dTDP-4-oxo-6-deoxy-D-glucose + H2O in the cytosol. Dtdp-Glucose 4,6-Dehydratase (EC 4.2.1.46), encoded by gva:HMPREF0424_1177.
- ATP + D-Glucose ⇌ ADP + H+ + D-glucose-6-phosphate in the cytosol. Hexokinase (EC 2.7.1.1, 2.7.1.2), encoded by hsc:HVS_06330 or bpsc:BBPC_1689.
- 6-O-phosphonato-alpha-D-glucopyranose → Inositol 3-phosphate in the cytosol. 1D-myo-inositol-3-phosphate lyase (isomerizing) (EC 5.5.1.4), encoded by gva:HMPREF0424_1276.
- H2O + Inositol 3-phosphate → Phosphate + L-Inositol in the cytosol. Myo-Inositol-1(Or 4)-Monophosphatase (EC 3.1.3.25), encoded by gva:HMPREF0424_0896.

Genes: gva:HMPREF0424_1177, hsc:HVS_06330, bpsc:BBPC_1689, gva:HMPREF0424_1276, gva:HMPREF0424_0896